Organism: Triticum turgidum
Source: MapMan bin assignment (PLAZA 5.0)

Genes assigned to this bin (4):
TRITD1Av1G108430 TRITD1Av1G159210 TRITD1Bv1G109400 TRITD1Bv1G144720

MapMan bin: Protein biosynthesis > organelle machinery > mitochondrial ribosome > small ribosomal subunit proteome > component mtRPS18
Identifier: 17.7.1.2.16
Parent bin: Protein biosynthesis > organelle machinery > mitochondrial ribosome > small ribosomal subunit proteome
